# KEGG_FAR_UPSTREAM_ELEMENT-BINDING_PROTEIN

Organism: Populus trichocarpa
Source: PlantGSEA

far upstream element-binding protein

Genes (1):
- Potri.006G231800
